Pathway: Peroxisome - Sphingomonas sinipercae
KEGG pathway ssin04146
Organism: Sphingomonas sinipercae (Prokaryotes > Bacteria > Alphaproteobacteria > Sphingomonas)
Projected from a reference pathway through KEGG orthologs, so not all of it need apply to this organism.
Class: Cellular Processes > Transport and catabolism

Peroxisomes are essential organelles that play a key role in redox signalling and lipid homeostasis. They contribute to many crucial metabolic processes such as fatty acid oxidation, biosynthesis of ether lipids and free radical detoxification. The biogenesis of peroxisomes starts with the early peroxins PEX3, PEX16 and PEX19 and proceeds via several steps. The import of membrane proteins into peroxisomes needs PEX19 for recognition, targeting and insertion via docking at PEX3. Matrix proteins in the cytosol are recognized by peroxisomal targeting signals (PTS) and transported to the docking complex at the peroxisomal membrane. Peroxisomes' deficiencies lead to severe and often fatal inherited peroxisomal disorders (PD). PDs are usually classified in two groups. The first group is disorders of peroxisome biogenesis which include Zellweger syndrome, and the second group is single peroxisomal enzyme deficiencies.

Genes
G7078_01945: long-chain fatty acid--CoA ligase [K01897; EC 6.2.1.3]
G7078_06840: NADP-dependent isocitrate dehydrogenase [K00031; EC 1.1.1.42]
G7078_09110: superoxide dismutase family protein [K04565; EC 1.15.1.1]
G7078_07585: superoxide dismutase [K04564; EC 1.15.1.1]
